Fatty acid elongation in Treponema paraluiscuniculi (strain Cuniculi A)
Subsystem of Path2Models BMID000000141615, a genome-scale metabolic model of Treponema paraluiscuniculi (strain Cuniculi A). It holds 1 reaction and 2 genes.
The model assigns no subsystems; reactions are grouped by the KEGG pathway of their KEGG reaction, so a group may be only a fragment of its pathway. Arrows are two-way because the pipeline did not curate directions.

1. Palmitoyl-CoA hydrolase, EC 3.1.2.2, 3.1.2.22
   H2O + palmitoyl-CoA <=> H(+) + palmitate + CoA  (intracellular)
   Genes: TPCCA_0145 or TPCCA_0812